Organism: Rattus norvegicus (translated from human by orthology)
Modification: phosphorylation
Evidence: text mining, prediction, high-throughput screens or automatic expansion of pathway diagrams; not curated as such by hand; the effect may be indirect

Proteins and sites reported downstream:
1. Egfr: Tyr870 [REACH; PMID 20361963]; Tyr1017 [REACH; PMID 20361963]; Tyr1196 [REACH; PMID 20361963]

Upstream protein: Sorbs3